Protein modification > cysteine disulfide formation > endoplasmic reticulum > protein disulfide isomerase (PDI-L)
Oryza sativa Kitaake, MapMan bin assignment (PLAZA 5.0)

Identifier: 18.12.1.4
Parent bin: Protein modification > cysteine disulfide formation > endoplasmic reticulum

Genes assigned to this bin (5):
OsKitaake11g064000, OsKitaake02g206200, OsKitaake06g045600, OsKitaake02g000100, OsKitaake04g136300
